# Multi-process regulation > calcium-dependent signalling > CBL-CIPK calcium sensor and kinase complex > CBL-dependent protein kinase (CIPK)

Organism: Zea mays
Source: MapMan bin assignment (MapMan store resource 537)

Genes assigned to this bin (45):
LOC100037796 LOC100141385 LOC100191755 LOC100192864 LOC100193471 LOC100193569 LOC100193758 LOC100273851 LOC100274837 LOC100280494 LOC100280653 LOC100280939 LOC100281326 LOC100281467 LOC100281511 LOC100281650 LOC100281661 LOC100283368 LOC100284454 LOC100284744 LOC100285495 LOC100285849 LOC100381968 LOC100382276 LOC100382328
LOC100383954 LOC100384585 LOC103629772 LOC103633559 LOC103633588 LOC103634924 LOC103634959 LOC103635733 LOC103635843 LOC103636630 LOC103636631 LOC103640734 LOC103640737 LOC103640868 LOC103653479 LOC103654347 LOC107521948 LOC541785 Zm00001d044642 Zm00001d046175

Identifier: 27.8.6.2
Parent bin: Multi-process regulation > calcium-dependent signalling > CBL-CIPK calcium sensor and kinase complex
